1805478.3 (emmamglass/ProbioticsAndWomensHealth): Fatty acid biosynthesis
Organism: Olsenella timonensis
37 reactions and 17 genes.
The model file names no subsystems; reactions are grouped by the subsystem or pathway that their identifiers have in BiGG, VMH, KEGG or MetaCyc, so a group may be only a fragment of its pathway.
Identifiers like caer:CSV91_05275 are KEGG genes, often of other species, which seem to stand in for this genome's matching genes.

reaction | equation | compartment | EC | gene rule | PMID
2enoyl-acp reductase (c4:0) | Butyryl-ACP + NAD <-> But-2-enoyl-[acyl-carrier protein] + NADH + 2 H+ | cytosol | 1.3.1.9, 2.3.1.86 | caer:CSV91_05275 | -
Crotonoyl-[Acyl-Carrier-Protein] Hydratase | (R)-3-Hydroxybutanoyl-[acyl-carrier protein] <-> H2O + But-2-enoyl-[acyl-carrier protein] | cytosol | 4.2.1.58 | caer:CSV91_05250 | -
C-acyltransferase(decarboxylating, oxoacyl- and enoyl-reducing) | Myristoyl-ACP + NAD <-> (2E)-Tetradecenoyl-[acp] + NADH + 2 H+ | cytosol | 1.3.1.9, 2.3.1.86 | caer:CSV91_05275 | -
Fatty-Acid Synthase | HMA <-> H2O + (2E)-Tetradecenoyl-[acp] | cytosol | 2.3.1.85, 2.3.1.86, 4.2.1.59 | caer:CSV91_05250 | -
Trans Dodec-2-Enoyl-[Acp] Reductase | Dodecanoyl-ACP + NAD <-> (2E)-Dodecenoyl-[acp] + NADH + 2 H+ | cytosol | 1.3.1.9, 2.3.1.86 | caer:CSV91_05275 | -
Fatty-Acid Synthase | D-3-Hydroxydodecanoyl-[acp] <-> H2O + (2E)-Dodecenoyl-[acp] | cytosol | 2.3.1.85, 2.3.1.86, 4.2.1.58 | caer:CSV91_05250 | -
2enoyl-acp reductase (c16:0) | hexadecanoyl-acp + NAD <-> (2E)-Hexadecenoyl-[acp] + NADH + H+ | cytosol | 1.3.1.9, 2.3.1.86 | caer:CSV91_05275 | -
Fatty-Acid Synthase | R-3-hydroxypalmitoyl-acyl-carrierprotein- + 2 H+ <-> H2O + (2E)-Hexadecenoyl-[acp] | cytosol | 2.3.1.85, 2.3.1.86, 4.2.1.61 | caer:CSV91_05250 | -
Trans Oct-2-Enoyl-[Acp] Reductase | Octanoyl-ACP + NAD <-> (2E)-Octenoyl-[acp] + NADH + H+ | cytosol | 1.3.1.9, 2.3.1.86 | caer:CSV91_05275 | -
Fatty-Acid Synthase | (R)-3-Hydroxyoctanoyl-[acyl-carrier protein] <-> H2O + (2E)-Octenoyl-[acp] | cytosol | 2.3.1.85, 2.3.1.86, 4.2.1.58 | caer:CSV91_05250 | -
2enoyl-acp reductase (c10:0) | Decanoyl-ACP + NAD <-> (2E)-Decenoyl-[acp] + NADH + 2 H+ | cytosol | 1.3.1.9, 2.3.1.86 | caer:CSV91_05275 | -
Fatty-Acid Synthase | (R)-3-Hydroxydecanoyl-[acyl-carrier protein] <-> H2O + H+ + (2E)-Decenoyl-[acp] | cytosol | 2.3.1.85, 2.3.1.86, 4.2.1.58 | caer:CSV91_05250 | -
Trans Hex-2-Enoyl-[Acp]-Reductase | Hexanoyl-ACP + NAD <-> (2E)-Hexenoyl-[acp] + NADH + H+ | cytosol | 1.3.1.9, 2.3.1.86 | caer:CSV91_05275 | -
Fatty-Acid Synthase | D-3-Hydroxyhexanoyl-[acp] <-> H2O + (2E)-Hexenoyl-[acp] | cytosol | 2.3.1.85, 2.3.1.86, 4.2.1.58 | caer:CSV91_05250 | -
ACCOACr | ATP + Acetyl-CoA + H2CO3 -> Malonyl-CoA + ADP + Phosphate + H+ | cytosol | 6.4.1.2 | caer:CSV91_05255 or olo:ADJ70_07940 or caer:CSV91_05245 or lfr:LC40_0226 | -
FabD | H+ + Malonyl-CoA + ACP <-> Malonyl-acyl-carrierprotein- + CoA | cytosol | 2.3.1.39, 2.3.1.85, 2.3.1.86 | caer:CSV91_05270 | -
3-oxo-hexanoyl-[acyl-carrier protein] synthase | Butyryl-ACP + Malonyl-acyl-carrierprotein- <-> CO2 + 3-Oxohexanoyl-[acp] + ACP | cytosol | 2.3.1.179, 2.3.1.180, 2.3.1.41 | caer:CSV91_05260 | -
3-Hydroxyhexanoyl-[Acyl-Carrier Protein] Reductase | NADP + D-3-Hydroxyhexanoyl-[acp] <-> 3-Oxohexanoyl-[acp] + NADPH | cytosol | 1.1.1.100, 2.3.1.85, 2.3.1.86 | caer:CSV91_05265 or dwd:DSCW_59070 or msao:MYCSP_04000 or dwd:DSCW_59060 | -
Fatty-Acyl-Acp Hydrolase (N-C8:0) | H2O + Octanoyl-ACP <-> octanoate + H+ + ACP | cytosol | 3.1.2.-, 3.1.2.14 | ols:Olsu_0808 | -
Fatty-Acyl-Acp Hydrolase (N-C10:0) | H2O + Decanoyl-ACP <-> Decanoate + H+ + ACP | cytosol | 3.1.2.-, 3.1.2.14 | ols:Olsu_0808 | -
3.1.2.21-RXN | H2O + Dodecanoyl-ACP <-> ddca + H+ + ACP | cytosol | 3.1.2.14, 3.1.2.21 | ols:Olsu_0808 | -
3-oxoacyl-[acyl-carrier-protein] synthase | Myristoyl-ACP + Malonyl-acyl-carrierprotein- <-> CO2 + 3-oxohexadecanoyl-acp + ACP | cytosol | 2.3.1.179, 2.3.1.180, 2.3.1.41 | caer:CSV91_05260 | -
(3R)-3-Hydroxypalmitoyl-[acyl-carrier-protein]:NADP+ oxidoreductase | NADP + 2 H+ + R-3-hydroxypalmitoyl-acyl-carrierprotein- <-> 3-oxohexadecanoyl-acp + NADPH | cytosol | 1.1.1.100, 2.3.1.85, 2.3.1.86 | caer:CSV91_05265 or dwd:DSCW_59070 or msao:MYCSP_04000 or dwd:DSCW_59060 | -
3-oxo-decanoyl-[acyl-carrier protein] synthase | Octanoyl-ACP + Malonyl-acyl-carrierprotein- <-> CO2 + 3-oxodecanoyl-acp + ACP | cytosol | 2.3.1.179, 2.3.1.180, 2.3.1.41 | caer:CSV91_05260 | -
(3R)-3-Hydroxydecanoyl-[acyl-carrier-protein]:NADP+ oxidoreductase | NADP + (R)-3-Hydroxydecanoyl-[acyl-carrier protein] <-> 3-oxodecanoyl-acp + NADPH + H+ | cytosol | 1.1.1.100, 2.3.1.85, 2.3.1.86 | caer:CSV91_05265 or dwd:DSCW_59070 or msao:MYCSP_04000 or dwd:DSCW_59060 | -
Beta-Ketoacyl-Acp Synthetase | Dodecanoyl-ACP + Malonyl-acyl-carrierprotein- <-> CO2 + 3-oxotetradecanoyl-acp + ACP | cytosol | 2.3.1.179, 2.3.1.180, 2.3.1.41 | caer:CSV91_05260 | -
3-Oxo-Meristoyl-[Acyl-Carrier Protein] Reductase | NADP + HMA <-> 3-oxotetradecanoyl-acp + NADPH | cytosol | 1.1.1.100, 2.3.1.85, 2.3.1.86 | caer:CSV91_05265 or dwd:DSCW_59070 or msao:MYCSP_04000 or dwd:DSCW_59060 | -
3-oxo-octanoyl-[acyl-carrier protein] synthase | H+ + Hexanoyl-ACP + Malonyl-acyl-carrierprotein- <-> CO2 + 3-oxooctanoyl-acp + ACP | cytosol | 2.3.1.179, 2.3.1.180, 2.3.1.41 | caer:CSV91_05260 | -
(3R)-3-Hydroxyoctanoyl-[acyl-carrier-protein]:NADP+ oxidoreductase | NADP + (R)-3-Hydroxyoctanoyl-[acyl-carrier protein] <-> 3-oxooctanoyl-acp + NADPH + H+ | cytosol | 1.1.1.100, 2.3.1.85, 2.3.1.86 | caer:CSV91_05265 or dwd:DSCW_59070 or msao:MYCSP_04000 or dwd:DSCW_59060 | -
Acetoacetyl-[Acyl-Carrier Protein] Synthase | Acetyl-ACP + Malonyl-acyl-carrierprotein- <-> CO2 + Acetoacetyl-ACP + ACP | cytosol | 2.3.1.179, 2.3.1.180, 2.3.1.41 | caer:CSV91_05260 | -
(3R)-3-Hydroxybutanoyl-[acyl-carrier protein]:NADP+ oxidoreductase | NADP + (R)-3-Hydroxybutanoyl-[acyl-carrier protein] <-> Acetoacetyl-ACP + NADPH | cytosol | 1.1.1.100, 2.3.1.85, 2.3.1.86 | caer:CSV91_05265 or dwd:DSCW_59070 or msao:MYCSP_04000 or dwd:DSCW_59060 | -
3-oxo-dodecanoyl-[acyl-carrier protein] synthase | Decanoyl-ACP + Malonyl-acyl-carrierprotein- <-> CO2 + 3-oxododecanoyl-acp + ACP | cytosol | 2.3.1.179, 2.3.1.180, 2.3.1.41 | caer:CSV91_05260 | -
3-Oxo-Dodecanoyl-[Acyl-Carrier Protein] Reductase | NADP + D-3-Hydroxydodecanoyl-[acp] <-> 3-oxododecanoyl-acp + NADPH | cytosol | 1.1.1.100, 2.3.1.85, 2.3.1.86 | caer:CSV91_05265 or dwd:DSCW_59070 or msao:MYCSP_04000 or dwd:DSCW_59060 | -
3-Oxoacyl-[Acyl-Carrier-Protein] Synthase Homolog | H+ + hexadecanoyl-acp + Malonyl-acyl-carrierprotein- <-> 3-Oxostearoyl-[acp] + CO2 + ACP | cytosol | 2.3.1.-, 2.3.1.179, 2.3.1.41 | caer:CSV91_05260 | -
Oleoyl-[acyl-carrier-protein] hydrolase | H2O + hexadecanoyl-acp <-> Palmitate + ACP | cytosol | 2.3.1.85, 3.1.2.14 | - | -
Acyl-Coenzyme A Ligase | Palmitate + ATP + CoA -> Palmitoyl-CoA + PPi + AMP + H+ | cytosol | 6.2.1.3 | ehl:EHLA_1067 or rob:CK5_34230 or cdy:F3K33_18190 or ele:Elen_2879 | -
acetyl-CoA:[acyl-carrier-protein] S-acetyltransferase | Acetyl-CoA + ACP <-> CoA + Acetyl-ACP | cytosol | 2.3.1.179, 2.3.1.180, 2.3.1.38 | - | -

Genes: caer:CSV91_05275, caer:CSV91_05255, olo:ADJ70_07940, caer:CSV91_05245, lfr:LC40_0226, caer:CSV91_05250, ols:Olsu_0808, ehl:EHLA_1067, rob:CK5_34230, cdy:F3K33_18190, ele:Elen_2879, caer:CSV91_05265, dwd:DSCW_59070, msao:MYCSP_04000, dwd:DSCW_59060, caer:CSV91_05270, caer:CSV91_05260